Organism: Lysinibacillus halotolerans. Proteins placed by automatic annotation (unreviewed entries).

Sub-pathway: UDP-N-acetyl-alpha-D-glucosamine from N-acetyl-alpha-D-glucosamine 1-phosphate
Step 1 of 1: UDP-N-acetylglucosamine diphosphorylase (EC 2.7.7.23); glucosamine-1-phosphate N-acetyltransferase (EC 2.3.1.157). Genes: glmU (EC501_10670, A0A3M8H818)
  N-acetyl-alpha-D-glucosamine 1-phosphate + UTP + H(+) = UDP-N-acetyl-alpha-D-glucosamine + diphosphate [RHEA:13509]
  alpha-D-glucosamine 1-phosphate + acetyl-CoA = N-acetyl-alpha-D-glucosamine 1-phosphate + CoA + H(+) [RHEA:13725]

Pathway: UDP-N-acetyl-alpha-D-glucosamine biosynthesis (nucleotide-sugar biosynthesis) in Lysinibacillus halotolerans.
